A KEGG organism pathway
Organism: Hirundo rustica (Barn swallow) (Eukaryotes > Animals > Birds > Passeriformes)
Projected from a reference pathway through KEGG orthologs, so not all of it need apply to this organism.

Interactions and regulation (reference wiring, genes placed by orthology):
Key: -> activation, -| inhibition, => induced expression, =| repressed expression, --- binding, -+- dissociation, ..> indirect effect, -/- lost interaction, ... state change.
VEGFA -> KDR
KDR -> SH2D2A; PLCG1/PLCG2/120750365 [PLCG1]; SHC2; PTK2; PXN; CDC42; PIK3CA group (PIK3CA, PIK3CB, PIK3CD, PIK3R3, PIK3R2, PIK3R1); SRC
PLCG1/PLCG2/120750365 [PLCG1] -> PPP3CA group (PPP3CA, PPP3CB, PPP3CC, PPP3R1); PLA2G4F/PLA2G4A via Calcium cation
PLCG1/PLCG2/120750365 [PLCG1] -> PRKCA/PRKCB via Diacylglycerol
PLCG1/PLCG2/120750365 [PLCG1] --- SH2D2A
PRKCA/PRKCB -> RAF1
PRKCA/PRKCB -> SPHK1 (phosphorylation)
SPHK1 ..> HRAS/KRAS/NRAS
HRAS/KRAS/NRAS -> RAF1
RAF1 -> MAP2K1/MAP2K2 (phosphorylation)
MAP2K1/MAP2K2 -> MAPK1 (phosphorylation)
MAPK1 -> PLA2G4F/PLA2G4A
PPP3CA group -> NFATC2 (dephosphorylation)
NFATC2 => PTGS2
SRC -> PIK3CA group
PIK3CA group -> RAC1/RAC2/RAC3; AKT3/AKT1/120748068 [AKT] via Phosphatidylinositol-3,4,5-trisphosphate
AKT3/AKT1/120748068 [AKT] -| CASP9 (phosphorylation)
CDC42 -> MAPK11 group (MAPK11, MAPK12, MAPK13, MAPK14)
MAPK11 group -> MAPKAPK2/MAPKAPK3 (phosphorylation)
MAPKAPK2/MAPKAPK3 -> HSPB1 (phosphorylation)

Genes:
PIK3CA (120756929): phosphatidylinositol 4,5-bisphosphate 3-kinase catalytic subunit alpha isoform [K00922; EC 2.7.1.153]
PIK3CB (120757477): phosphatidylinositol 4,5-bisphosphate 3-kinase catalytic subunit beta isoform [K00922; EC 2.7.1.153]
PIK3CD (120762378): LOW QUALITY PROTEIN: phosphatidylinositol 4,5-bisphosphate 3-kinase catalytic subunit delta isoform [K00922; EC 2.7.1.153]
120750365: 1-phosphatidylinositol 4,5-bisphosphate phosphodiesterase gamma-1-like [K01116; EC 3.1.4.11]
PLCG1 (120760230): 1-phosphatidylinositol 4,5-bisphosphate phosphodiesterase gamma-1 isoform X1 [K01116; EC 3.1.4.11]
PIK3R3 (120756367): phosphatidylinositol 3-kinase regulatory subunit gamma isoform X1 [K02649]
PIK3R2 (120763569): phosphatidylinositol 3-kinase regulatory subunit beta [K02649]
PIK3R1 (120765192): phosphatidylinositol 3-kinase regulatory subunit alpha isoform X1 [K02649]
PRKCA (120760797): protein kinase C alpha type isoform X1 [K02677; EC 2.7.11.13]
HRAS (120753590): GTPase HRas [K02833]
PPP3CA (120752669): serine/threonine-protein phosphatase 2B catalytic subunit [K04348; EC 3.1.3.16]
PPP3CB (120756095): serine/threonine-protein phosphatase 2B catalytic subunit [K04348; EC 3.1.3.16]
PPP3CC (120764008): serine/threonine-protein phosphatase 2B catalytic subunit [K04348; EC 3.1.3.16]
RAF1 (120758250): RAF proto-oncogene serine/threonine-protein kinase isoform X1 [K04366; EC 2.7.11.1]
MAP2K1 (120758598): dual specificity mitogen-activated protein kinase kinase 1 [K04368; EC 2.7.12.2]
MAP2K2 (120763546): dual specificity mitogen-activated protein kinase kinase 2 [K04369; EC 2.7.12.2]
MAPK1 (120760754): mitogen-activated protein kinase 1 [K04371; EC 2.7.11.24]
RAC1 (120759467): ras-related C3 botulinum toxin substrate 1 [K04392]
CDC42 (120762393): cell division control protein 42 homolog isoform X1 [K04393]
CASP9 (120762331): caspase 9 [K04399; EC 3.4.22.62]
MAPK11 (120751527): mitogen-activated protein kinase 11 isoform X1 [K04441; EC 2.7.11.24]
MAPK12 (120751528): mitogen-activated protein kinase 12 isoform X1 [K04441; EC 2.7.11.24]
MAPK13 (120762702): mitogen-activated protein kinase 13 isoform X2 [K04441; EC 2.7.11.24]
MAPK14 (120762703): mitogen-activated protein kinase 14 isoform X1 [K04441; EC 2.7.11.24]
MAPKAPK2 (120762891): MAP kinase-activated protein kinase 2 [K04443; EC 2.7.11.1]
MAPKAPK3 (120758253): MAP kinase-activated protein kinase 3 [K04444; EC 2.7.11.1]
HSPB1 (120761323): heat shock protein beta-1 [K04455]
120748068: RAC-beta serine/threonine-protein kinase [K04456; EC 2.7.11.1]
AKT3 (120749824): RAC-gamma serine/threonine-protein kinase [K04456; EC 2.7.11.1]
AKT1 (120754015): RAC-alpha serine/threonine-protein kinase isoform X1 [K04456; EC 2.7.11.1]
SPHK1 (120760949): sphingosine kinase [K04718; EC 2.7.1.91]
KDR (120753051): vascular endothelial growth factor receptor 2 isoform X1 [K05098; EC 2.7.10.1]
VEGFA (120749965): vascular endothelial growth factor A, long form isoform X2 [K05448]
SRC (120760123): proto-oncogene tyrosine-protein kinase Src isoform X1 [K05704; EC 2.7.10.2]
PTK2 (120762784): focal adhesion kinase 1 isoform X1 [K05725; EC 2.7.10.2]
PXN (120760535): paxillin isoform X1 [K05760]
PLCG2 (120757825): 1-phosphatidylinositol 4,5-bisphosphate phosphodiesterase gamma-2 isoform X1 [K05859; EC 3.1.4.11]
PPP3R1 (120749962): serine/threonine-protein phosphatase 2B regulatory subunit [K06268]
KRAS (120751789): GTPase KRas [K07827]
NRAS (120762833): GTPase NRas [K07828]
RAC2 (120751425): ras-related C3 botulinum toxin substrate 2 isoform X1 [K07860]
RAC3 (120760855): ras-related C3 botulinum toxin substrate 3 [K07861]
SH2D2A (120766134): SH2 domain-containing protein 2A [K08273]
PTGS2 (120756852): prostaglandin-endoperoxide synthase 2 [K11987; EC 1.14.99.1]
PLA2G4F (120754514): cytosolic phospholipase A2 zeta isoform X1 [K16342; EC 3.1.1.4]
PLA2G4A (120756786): cytosolic phospholipase A2 [K16342; EC 3.1.1.4]
NFATC2 (120760183): nuclear factor of activated T-cells, cytoplasmic 2 [K17332]
SHC2 (120763362): SHC-transforming protein 2 [K17447]
PRKCB (120759616): protein kinase C beta type isoform X1 [K19662; EC 2.7.11.13]

The pathway described above: VEGF signaling pathway - Hirundo rustica (Barn swallow)
KEGG pathway hrt04370
Class: Environmental Information Processing > Signal transduction

There is now much evidence that VEGFR-2 is the major mediator of VEGF-driven responses in endothelial cells and it is considered to be a crucial signal transducer in both physiologic and pathologic angiogenesis. The binding of VEGF to VEGFR-2 leads to a cascade of different signaling pathways, resulting in the up-regulation of genes involved in mediating the proliferation and migration of endothelial cells and promoting their survival and vascular permeability. For example, the binding of VEGF to VEGFR-2 leads to dimerization of the receptor, followed by intracellular activation of the PLCgamma;PKC-Raf kinase-MEK-mitogen-activated protein kinase (MAPK) pathway and subsequent initiation of DNA synthesis and cell growth, whereas activation of the phosphatidylinositol 3' -kinase (PI3K)-Akt pathway leads to increased endothelial-cell survival. Activation of PI3K, FAK, and p38 MAPK is implicated in cell migration signaling.
